Nutrient uptake > metal homeostasis > iron > regulation > iron homeostasis regulator (POPEYE)
Citrus clementina, MapMan bin assignment (PLAZA 5.0)

Identifier: 25.4.2.1.4
Parent bin: Nutrient uptake > metal homeostasis > iron > regulation

Genes assigned to this bin (2):
- LOC18035425 (transcription factor bHLH121)
- LOC18048120 (transcription factor bHLH47)
